L-valine degradation in Zooshikella ganghwensis

Class: Amino-acid degradation. Proteins placed by automatic annotation (unreviewed entries).

Member: 3-hydroxyisobutyrate dehydrogenase (EC 1.1.1.31). Genes: mmsB (B9G39_17465, A0A4P9VQM2)
  3-hydroxy-2-methylpropanoate + NAD(+) = 2-methyl-3-oxopropanoate + NADH + H(+) [RHEA:17681]
